Pentose phosphate pathway in Neospora caninum

Class: Carbohydrate degradation. Proteins placed by automatic annotation (unreviewed entries).

Sub-pathway: D-ribose 5-phosphate from D-ribulose 5-phosphate (non-oxidative stage)
Step 1 of 1: ribose-5-phosphate isomerase (EC 5.3.1.6). Genes: NCLIV_015970 (F0VDL2)
  aldehydo-D-ribose 5-phosphate = D-ribulose 5-phosphate [RHEA:14657]

Sub-pathway: D-ribulose 5-phosphate from D-glucose 6-phosphate (oxidative stage)
Step 1 of 3: glucose-6-phosphate dehydrogenase (NADP(+)) (EC 1.1.1.49); glucose-6-phosphate dehydrogenase [NAD(P)(+)] (EC 1.1.1.363). Genes: NCLIV_067180 (F0VRE5)
  D-glucose 6-phosphate + NADP(+) = 6-phospho-D-glucono-1,5-lactone + NADPH + H(+) [RHEA:15841]
Step 3 of 3: phosphogluconate dehydrogenase (NADP(+)-dependent, decarboxylating) (EC 1.1.1.44). Genes: NCLIV_060600 (F0VPI9)
  6-phospho-D-gluconate + NADP(+) = D-ribulose 5-phosphate + CO2 + NADPH [RHEA:10116]

Not placed at a step:
Other members. Genes: NCLIV_000940 (F0V7A9), NCLIV_017630 (F0VE28), NCLIV_030290 (F0VHN1)
